Porphyrin metabolism - Kitasatospora setae
KEGG pathway ksk00860
Organism: Kitasatospora setae (Prokaryotes > Bacteria > Actinomycetota > Kitasatospora)
Derived from the reference map by orthology, which does not show that the pathway is active here.
Class: Metabolism > Metabolism of cofactors and vitamins

Heme biosynthesis, plants and bacteria, glutamate => heme (module M00121, complete in this genome)
Step 1: L-Glutamate => L-Glutamyl-tRNA(Glu). tRNA(Glu) + L-Glutamate + ATP <=> L-Glutamyl-tRNA(Glu) + Diphosphate + AMP (R05578, EC 6.1.1.17). Catalysed by glutamyl-tRNA synthetase: gltX (KSE_51380).
Step 2: L-Glutamyl-tRNA(Glu) => (S)-4-Amino-5-oxopentanoate. L-Glutamyl-tRNA(Glu) + NADPH + H+ <=> (S)-4-Amino-5-oxopentanoate + tRNA(Glu) + NADP+ (R04109, EC 1.2.1.70). Catalysed by glutamyl-tRNA reductase: hemA (KSE_33630).
Step 3: (S)-4-Amino-5-oxopentanoate => 5-Aminolevulinate. 5-Aminolevulinate <=> (S)-4-Amino-5-oxopentanoate (R02272, EC 5.4.3.8). Catalysed by glutamate-1-semialdehyde 2,1-aminomutase: hemL (KSE_33300).
Step 4: 5-Aminolevulinate => Porphobilinogen. 2 5-Aminolevulinate <=> Porphobilinogen + 2 H2O (R00036, EC 4.2.1.24). Catalysed by porphobilinogen synthase: hemB (KSE_33600).
Step 5: Porphobilinogen => Hydroxymethylbilane. 4 Porphobilinogen + H2O <=> Hydroxymethylbilane + 4 Ammonia (R00084, EC 2.5.1.61). Catalysed by hydroxymethylbilane synthase: hemC3 (KSE_17950), hemC2 (KSE_23210), hemC1 (KSE_33620).
Step 6: Hydroxymethylbilane => Uroporphyrinogen III. Hydroxymethylbilane <=> Uroporphyrinogen III + H2O (R03165, EC 4.2.1.75). Catalysed by uroporphyrinogen-III synthase: KSE_28830; uroporphyrinogen III methyltransferase / synthase: cobA_hemD (KSE_33610).
Step 7: Uroporphyrinogen III => Coproporphyrinogen III. Uroporphyrinogen III <=> Coproporphyrinogen III + 4 CO2 (R03197, EC 4.1.1.37). Catalysed by uroporphyrinogen decarboxylase: hemE (KSE_55110).
Step 8: Coproporphyrinogen III => Protoporphyrinogen IX. Coproporphyrinogen III + 2 S-Adenosyl-L-methionine <=> Protoporphyrinogen IX + 2 CO2 + 2 L-Methionine + 2 5'-Deoxyadenosine (R06895, EC 1.3.98.3). Catalysed by oxygen-independent coproporphyrinogen III oxidase: hemN2 (KSE_49850).
Step 9: Protoporphyrinogen IX => Protoporphyrin. Protoporphyrinogen IX + 3 Oxygen <=> Protoporphyrin + 3 Hydrogen peroxide (R03222, EC 1.3.3.4). Catalysed by protoporphyrinogen/coproporphyrinogen III oxidase: KSE_15480, KSE_55130.
Step 10: Protoporphyrin => Heme. Protoporphyrin + Fe2+ <=> Heme + 2 H+ (R00310, EC 4.98.1.1). Catalysed by protoporphyrin/coproporphyrin ferrochelatase: hemH (KSE_54300).

Cobalamin biosynthesis, cobyrinate a,c-diamide => cobalamin (module M00122, complete in this genome)
Step 1: Cob(II)yrinate a,c diamide => Adenosyl cobyrinate a,c diamide. 2 ATP + 2 Cob(II)yrinate a,c diamide + [Reduced NADPH---hemoprotein reductase] <=> 2 Triphosphate + 2 Adenosyl cobyrinate a,c diamide + [Oxidized NADPH---hemoprotein reductase] (R12184, EC 2.5.1.17). Catalysed by cob(I)alamin adenosyltransferase: KSE_50220; cob(I)alamin adenosyltransferase: cobO (KSE_56390).
Step 2: Adenosyl cobyrinate a,c diamide => Adenosyl cobyrinate hexaamide. Adenosyl cobyrinate a,c diamide + 4 L-Glutamine + 4 ATP + 4 H2O <=> Adenosyl cobyrinate hexaamide + 4 L-Glutamate + 4 Orthophosphate + 4 ADP (R05225, EC 6.3.5.10). Catalysed by adenosylcobyric acid synthase: cobQ (KSE_56410).
Step 3: Adenosyl cobyrinate hexaamide => Adenosyl cobinamide. ATP + Adenosyl cobyrinate hexaamide + (R)-1-Aminopropan-2-ol <=> ADP + Orthophosphate + Adenosyl cobinamide (R07302, EC 6.3.1.10). Catalysed by adenosylcobinamide-phosphate synthase: cobD (KSE_56420).
Step 4: Adenosyl cobinamide => Adenosyl cobinamide phosphate. Adenosyl cobinamide + ATP <=> Adenosyl cobinamide phosphate + ADP (R05221, EC 2.7.1.156). Catalysed by adenosylcobinamide kinase / adenosylcobinamide-phosphate guanylyltransferase: cobU (KSE_22120). Alternatively: Adenosyl cobinamide + GTP <=> Adenosyl cobinamide phosphate + GDP (R06558, EC 2.7.1.156). Catalysed by adenosylcobinamide kinase / adenosylcobinamide-phosphate guanylyltransferase: cobU.
Alternative to steps 3-4: Adenosyl cobyrinate hexaamide => Adenosyl cobinamide phosphate. Adenosyl cobyrinate hexaamide + D-1-Aminopropan-2-ol O-phosphate + ATP <=> Adenosyl cobinamide phosphate + ADP + Orthophosphate (R06529, EC 6.3.1.10). Catalysed by adenosylcobinamide-phosphate synthase: cobD.
Step 5: Adenosyl cobinamide phosphate => Adenosine-GDP-cobinamide. Adenosyl cobinamide phosphate + GTP <=> Adenosine-GDP-cobinamide + Diphosphate (R05222, EC 2.7.7.62). Catalysed by adenosylcobinamide kinase / adenosylcobinamide-phosphate guanylyltransferase: cobU.
Step 6: New starting compound: Dimethylbenzimidazole => N1-(5-Phospho-alpha-D-ribosyl)-5,6-dimethylbenzimidazole. Nicotinate D-ribonucleotide + Dimethylbenzimidazole <=> Nicotinate + N1-(5-Phospho-alpha-D-ribosyl)-5,6-dimethylbenzimidazole + H+ (R04148, EC 2.4.2.21). Catalysed by nicotinate-nucleotide--dimethylbenzimidazole phosphoribosyltransferase: bluB_cobT2 (KSE_14770), cobT1 (KSE_22130).
Step 7: N1-(5-Phospho-alpha-D-ribosyl)-5,6-dimethylbenzimidazole => alpha-Ribazole. N1-(5-Phospho-alpha-D-ribosyl)-5,6-dimethylbenzimidazole + H2O <=> alpha-Ribazole + Orthophosphate (R04594, EC 3.1.3.73). Catalysed by ribonuclease H / adenosylcobalamin/alpha-ribazole phosphatase: KSE_24000.
Step 8: Adenosine-GDP-cobinamide + alpha-Ribazole => Cobamide coenzyme. Cobamide coenzyme + GMP <=> Adenosine-GDP-cobinamide + alpha-Ribazole (R05223, EC 2.7.8.26). Catalysed by adenosylcobinamide-GDP ribazoletransferase: cobS (KSE_22140).

Heme biosynthesis, bacteria, glutamyl-tRNA => coproporphyrin III => heme (module M00926, complete in this genome)
Step 1: L-Glutamyl-tRNA(Glu) => (S)-4-Amino-5-oxopentanoate. Reaction R04109 (hemA), as in step 2 of module M00121.
Step 2: (S)-4-Amino-5-oxopentanoate => 5-Aminolevulinate. Reaction R02272 (hemL), as in step 3 of module M00121.
Step 3: 5-Aminolevulinate => Porphobilinogen. Reaction R00036 (hemB), as in step 4 of module M00121.
Step 4: Porphobilinogen => Hydroxymethylbilane. Reaction R00084 (hemC3, hemC2, hemC1), as in step 5 of module M00121.
Step 5: Hydroxymethylbilane => Uroporphyrinogen III. Reaction R03165 (KSE_28830, cobA_hemD), as in step 6 of module M00121.
Step 6: Uroporphyrinogen III => Coproporphyrinogen III. Reaction R03197 (hemE), as in step 7 of module M00121.
Step 7: Coproporphyrinogen III => Coproporphyrin III. Coproporphyrinogen III + 3 Oxygen <=> Coproporphyrin III + 3 Hydrogen peroxide (R04178, EC 1.3.3.15). Catalysed by protoporphyrinogen/coproporphyrinogen III oxidase: KSE_15480, KSE_55130.
Step 8: Coproporphyrin III => Fe-coproporphyrin III. Fe-coproporphyrin III + 2 H+ <=> Coproporphyrin III + Fe2+ (R11329, EC 4.99.1.9). Catalysed by protoporphyrin/coproporphyrin ferrochelatase: hemH.
Step 9: Fe-coproporphyrin III => Heme. Fe-coproporphyrin III + 2 Hydrogen peroxide <=> Heme + 2 CO2 + 4 H2O (R11522, EC 1.3.98.5). Catalysed by hydrogen peroxide-dependent heme synthase: KSE_55140.

Siroheme biosynthesis, glutamyl-tRNA => siroheme (module M00846, complete in this genome)
Step 1: L-Glutamyl-tRNA(Glu) => (S)-4-Amino-5-oxopentanoate. Reaction R04109 (hemA), as in step 2 of module M00121.
Step 2: (S)-4-Amino-5-oxopentanoate => 5-Aminolevulinate. Reaction R02272 (hemL), as in step 3 of module M00121.
Step 3: 5-Aminolevulinate => Porphobilinogen. Reaction R00036 (hemB), as in step 4 of module M00121.
Step 4: Porphobilinogen => Hydroxymethylbilane. Reaction R00084 (hemC3, hemC2, hemC1), as in step 5 of module M00121.
Step 5: Hydroxymethylbilane => Uroporphyrinogen III. Reaction R03165 (KSE_28830, cobA_hemD), as in step 6 of module M00121.
Step 6: Uroporphyrinogen III => Precorrin 2. 2 S-Adenosyl-L-methionine + Uroporphyrinogen III <=> 2 S-Adenosyl-L-homocysteine + Precorrin 2 (R03194, EC 2.1.1.107). Catalysed by uroporphyrin-III C-methyltransferase / precorrin-2 dehydrogenase / sirohydrochlorin ferrochelatase: cysG (KSE_14760); uroporphyrinogen III methyltransferase / synthase: cobA_hemD.
Step 7: Precorrin 2 => Sirohydrochlorin. Precorrin 2 + NAD+ <=> Sirohydrochlorin + NADH + H+ (R03947, EC 1.3.1.76). Catalysed by uroporphyrin-III C-methyltransferase / precorrin-2 dehydrogenase / sirohydrochlorin ferrochelatase: cysG.
Step 8: Sirohydrochlorin => Siroheme. Siroheme + 2 H+ <=> Fe2+ + Sirohydrochlorin (R02864, EC 4.99.1.4). Catalysed by uroporphyrin-III C-methyltransferase / precorrin-2 dehydrogenase / sirohydrochlorin ferrochelatase: cysG.

Cobalamin biosynthesis, anaerobic, uroporphyrinogen III => sirohydrochlorin => cobyrinate a,c-diamide (module M00924, partly present)
Step 1: Uroporphyrinogen III => Precorrin 2. Reaction R03194 (cysG, cobA_hemD), as in step 6 of module M00846.
Step 2: Precorrin 2 => Sirohydrochlorin. Reaction R03947 (cysG), as in step 7 of module M00846.
Step 3: Sirohydrochlorin => Cobalt-sirohydrochlorin. Sirohydrochlorin + Cobalt ion <=> Cobalt-sirohydrochlorin + 2 H+ (R05807, EC 4.99.1.3). Catalysed by sirohydrochlorin cobaltochelatase: KSE_63540.
Step 4: Cobalt-sirohydrochlorin => Cobalt-factor III. Cobalt-sirohydrochlorin + S-Adenosyl-L-methionine <=> Cobalt-factor III + S-Adenosyl-L-homocysteine (R05808, EC 2.1.1.151). Catalysed by precorrin-2 C20-methyltransferase / precorrin-3B C17-methyltransferase: cobIJ (KSE_64830).
Step 5: Cobalt-factor III => Cobalt-precorrin 4. Reaction R11580. No gene is listed for this step.
Step 6: Cobalt-precorrin 4 => Cobalt-precorrin 5A. Cobalt-precorrin 4 + S-Adenosyl-L-methionine <=> Cobalt-precorrin 5A + S-Adenosyl-L-homocysteine (R05810, EC 2.1.1.271). Catalysed by precorrin-4/cobalt-precorrin-4 C11-methyltransferase: cobM (KSE_64940).
Step 7: Cobalt-precorrin 5A => Cobalt-precorrin 5B. Cobalt-precorrin 5A + H2O <=> Cobalt-precorrin 5B + Acetaldehyde (R07772, EC 3.7.1.12). Catalysed by cobalt-precorrin 5A hydrolase: KSE_56250.
Step 8: Cobalt-precorrin 5B => Cobalt-precorrin 6. Cobalt-precorrin 5B + S-Adenosyl-L-methionine <=> Cobalt-precorrin 6 + S-Adenosyl-L-homocysteine (R07773, EC 2.1.1.195). Catalysed by cobalt-precorrin-5B (C1)-methyltransferase: cbiD (KSE_64850).
Step 9: Cobalt-precorrin 6 => Cobalt-dihydro-precorrin 6. Cobalt-precorrin 6 + NADH + H+ <=> Cobalt-dihydro-precorrin 6 + NAD+ (R05812, EC 1.3.1.106). Catalysed by precorrin-6A/cobalt-precorrin-6A reductase: cobK (KSE_64840).
Step 10: Cobalt-dihydro-precorrin 6 => Cobalt-precorrin 7. Cobalt-dihydro-precorrin 6 + S-Adenosyl-L-methionine <=> Cobalt-precorrin 7 + S-Adenosyl-L-homocysteine + CO2 (R07774, EC 2.1.1.196). Catalysed by precorrin-6B C5,15-methyltransferase / cobalt-precorrin-6B C5,C15-methyltransferase: cobL2 (KSE_14780), cobL1 (KSE_64950).
Step 11: Cobalt-precorrin 7 => Cobalt-precorrin 8. Cobalt-precorrin 7 + S-Adenosyl-L-methionine <=> Cobalt-precorrin 8 + S-Adenosyl-L-homocysteine (R07775, EC 2.1.1.289). Catalysed by precorrin-6B C5,15-methyltransferase / cobalt-precorrin-6B C5,C15-methyltransferase: cobL2, cobL1.
Step 12: Cobalt-precorrin 8 <=> Cobyrinate (R05814, EC 5.4.99.60). Catalysed by precorrin-8X/cobalt-precorrin-8 methylmutase: cobH (KSE_64820).
Step 13: Cobyrinate => Cob(II)yrinate a,c diamide. Cobyrinate + 2 L-Glutamine + 2 ATP + 2 H2O <=> Cob(II)yrinate a,c diamide + 2 L-Glutamate + 2 ADP + 2 Orthophosphate (R05815, EC 6.3.5.11). Catalysed by cobyrinic acid a,c-diamide synthase: cobB (KSE_56380).

Cobalamin biosynthesis, aerobic, uroporphyrinogen III => precorrin 2 => cobyrinate a,c-diamide (module M00925, partly present)
Step 1: Uroporphyrinogen III => Precorrin 2. Reaction R03194 (cysG, cobA_hemD), as in step 6 of module M00846.
Step 2: Precorrin 2 => Precorrin 3A. S-Adenosyl-L-methionine + Precorrin 2 <=> S-Adenosyl-L-homocysteine + Precorrin 3A + H+ (R03948, EC 2.1.1.130). Catalysed by precorrin-2 C20-methyltransferase / precorrin-3B C17-methyltransferase: cobIJ.
Step 3: Precorrin 3A => Precorrin 3B. Precorrin 3A + Oxygen + NADH + H+ <=> Precorrin 3B + NAD+ + H2O (R05217, EC 1.14.13.83). Catalysed by precorrin-3B synthase: cobG (KSE_64810).
Step 4: Precorrin 3B => Precorrin 4. S-Adenosyl-L-methionine + Precorrin 3B <=> S-Adenosyl-L-homocysteine + Precorrin 4 (R05180, EC 2.1.1.131). Catalysed by precorrin-2 C20-methyltransferase / precorrin-3B C17-methyltransferase: cobIJ.
Step 5: Precorrin 4 => Precorrin 5. S-Adenosyl-L-methionine + Precorrin 4 <=> S-Adenosyl-L-homocysteine + Precorrin 5 (R05181, EC 2.1.1.133). Catalysed by precorrin-4/cobalt-precorrin-4 C11-methyltransferase: cobM.
Step 6: Precorrin 5 => Precorrin 6X. Reaction R05219. No gene is listed for this step.
Step 7: Precorrin 6X => Precorrin 6Y. Precorrin 6Y + NADP+ <=> Precorrin 6X + NADPH + H+ (R05150, EC 1.3.1.54). Catalysed by precorrin-6A/cobalt-precorrin-6A reductase: cobK.
Step 8: Precorrin 6Y => Precorrin 8X. 2 S-Adenosyl-L-methionine + Precorrin 6Y <=> 2 S-Adenosyl-L-homocysteine + Precorrin 8X + CO2 (R05149, EC 2.1.1.132). Catalysed by precorrin-6B C5,15-methyltransferase / cobalt-precorrin-6B C5,C15-methyltransferase: cobL2, cobL1.
Step 9: Precorrin 8X <=> Hydrogenobyrinate (R05177, EC 5.4.99.61). Catalysed by precorrin-8X/cobalt-precorrin-8 methylmutase: cobH.
Step 10: Hydrogenobyrinate => Hydrogenobyrinate a,c diamide. Hydrogenobyrinate + 2 L-Glutamine + 2 ATP + 2 H2O <=> Hydrogenobyrinate a,c diamide + 2 Orthophosphate + 2 L-Glutamate + 2 ADP (R05224, EC 6.3.5.9). Catalysed by cobyrinic acid a,c-diamide synthase: cobB.
Step 11: Hydrogenobyrinate a,c diamide => Cob(II)yrinate a,c diamide. Hydrogenobyrinate a,c diamide + Cobalt ion + ATP + H2O <=> Cob(II)yrinate a,c diamide + Orthophosphate + ADP + H+ (R05227, EC 6.6.1.2). Catalysed by cobaltochelatase CobN: cobN (KSE_64800).

Further reactions
Glycine => 5-Aminolevulinate. Succinyl-CoA + Glycine <=> 5-Aminolevulinate + CoA + CO2 (R00830, EC 2.3.1.37). Catalysed by 5-aminolevulinate synthase: bfmK (KSE_73430).
Cob(I)yrinate a,c diamide => Adenosyl cobyrinate a,c diamide. Cob(I)yrinate a,c diamide + ATP <=> Adenosyl cobyrinate a,c diamide + Triphosphate (R05220, EC 2.5.1.17). Catalysed by cob(I)alamin adenosyltransferase: KSE_50220; cob(I)alamin adenosyltransferase: cobO.
Uroporphyrinogen I => Coproporphyrinogen I. Uroporphyrinogen I <=> Coproporphyrinogen I + 4 CO2 (R04972, EC 4.1.1.37). Catalysed by uroporphyrinogen decarboxylase: hemE.
Protoporphyrin => Magnesium protoporphyrin. ATP + Protoporphyrin + Magnesium cation + H2O <=> ADP + Orthophosphate + Magnesium protoporphyrin + 2 H+ (R03877, EC 6.6.1.1). Catalysed by magnesium chelatase subunit D: KSE_56400.
Fe2+ => Fe3+. Oxygen + 4 Fe2+ + 4 H+ <=> 4 Fe3+ + 2 H2O (R00078, EC 1.16.3.1). Catalysed by bacterioferritin: bfr (KSE_21540).
Biliverdin => Bilirubin. Bilirubin + Oxidised coenzyme F420-(gamma-Glu)n <=> Biliverdin + Reduced coenzyme F420-(gamma-Glu)n (R12481, EC 1.3.98.-). Catalysed by F420H(2)-dependent biliverdin reductase: KSE_02150.
Heme => Heme O. Heme + H2O + trans,trans-Farnesyl diphosphate <=> Heme O + Diphosphate (R07411, EC 2.5.1.141). Catalysed by heme o synthase: KSE_55500.
Heme O => Heme A. Heme O + H2O + 2 Acceptor <=> Heme A + 2 Reduced acceptor (R07412, EC 1.17.99.9). Catalysed by heme a synthase: KSE_55560.
Heme => Biliverdin + Fe2+. Heme + 6 Reduced ferredoxin + 3 Oxygen + 6 H+ <=> Biliverdin + Fe2+ + CO + 6 Oxidized ferredoxin + 3 H2O (R11579, EC 1.14.15.20). Catalysed by heme oxygenase (biliverdin-producing, ferredoxin): KSE_73640.
Cob(I)alamin => Cobamide coenzyme. ATP + Cob(I)alamin <=> Triphosphate + Cobamide coenzyme (R01492, EC 2.5.1.17). Catalysed by cob(I)alamin adenosyltransferase: KSE_50220; cob(I)alamin adenosyltransferase: cobO.
Cobinamide => Adenosyl cobinamide. ATP + Cobinamide <=> Triphosphate + Adenosyl cobinamide (R07268, EC 2.5.1.17). Catalysed by cob(I)alamin adenosyltransferase: KSE_50220; cob(I)alamin adenosyltransferase: cobO.

Other genes on the map
[EC:6.6.1.1]

Modules complete in this genome
Heme biosynthesis, plants and bacteria, glutamate => heme (M00121)
Cobalamin biosynthesis, cobyrinate a,c-diamide => cobalamin (M00122)
Siroheme biosynthesis, glutamyl-tRNA => siroheme (M00846)
Heme biosynthesis, bacteria, glutamyl-tRNA => coproporphyrin III => heme (M00926)
